Organism: Gossypium australe. Proteins placed by automatic annotation (unreviewed entries).

Sub-pathway: L-cysteine from L-serine
Step 1 of 2: serine O-acetyltransferase (EC 2.3.1.30). Genes: cysE (EPI10_030077, A0A5B6WYG0)
  L-serine + acetyl-CoA = O-acetyl-L-serine + CoA [RHEA:24560]

Not placed at a step:
Other members. Genes: EPI10_004254 (A0A5B6UN97), cysE (EPI10_002399, A0A5B6VEB1)

Pathway: L-cysteine biosynthesis (amino-acid biosynthesis) in Gossypium australe.
